# Cell cycle - Caulobacter - Pseudorhizobium banfieldiae
KEGG pathway rht04112
Organism: Pseudorhizobium banfieldiae (Prokaryotes > Bacteria > Alphaproteobacteria > Pseudorhizobium)
The steps and any description are KEGG's general ones. This genome's genes are matched to them by orthology.
Class: Cellular Processes > Cell growth and death

Cell cycle progression of Caulobacter crescentus is implemented by an elaborate transcriptional regulatory network. During the life cycle, Caulobacter divides asymmetrically producing two distinct cell types with specialized development programs. The sessile stalked cell immediately initiates a new round of division cycle, whereas the motile swarmer cell remains in the G1 phase for a defined interval before differentiating into the stalked cell and entering into the S phase. The division process is centered around three master regulator proteins, DnaA, GcrA, and CtrA. DnaA and GcrA together drive the synthesis of proteins needed to complete DNA replication. CtrA controls the transcription of a diverse group of genes, which are required for essential morphological, metabolic, and cell cycle events.

Interactions and regulation (reference wiring, genes placed by orthology):
dnaA induces expression of NT26_0080 [gcrA], NT26_0118 [podJ] and NT26_1114 [dnaB]/NT26_1386 [dnaB].
NT26_0118 [podJ] binds NT26_0927 [pleC]/NT26_1689 [pleC].
NT26_0927 [pleC]/NT26_1689 [pleC] activates pleD by phosphorylation.
NT26_0927 [pleC]/NT26_1689 [pleC] inhibits NT26_1292 [divK] by dephosphorylation.
NT26_0927 [pleC]/NT26_1689 [pleC] binds NT26_0846 [divJ].
NT26_1292 [divK] inhibits NT26_1898 [cckA].
NT26_1898 [cckA] activates NT26_2558 [chpT] by phosphorylation.
NT26_2558 [chpT] activates ctrA by phosphorylation.
NT26_2558 [chpT] inhibits NT26_2744 [cpdR] by phosphorylation.
ctrA induces expression of NT26_1292 [divK], ftsQ, ftsZ, ftsA, ftsW, murG, NT26_0541 [ccrM], pilA/NT26_3391 [flp], pleD, NT26_1913 [dgcB] and NT26_2693 [rcdA].
ctrA represses expression of NT26_0118 [podJ].
NT26_0846 [divJ] activates NT26_1292 [divK] and pleD by phosphorylation.
NT26_0080 [gcrA] induces expression of ctrA, NT26_0118 [podJ] and NT26_0927 [pleC]/NT26_1689 [pleC].
NT26_0080 [gcrA] represses expression of NT26_1114 [dnaB]/NT26_1386 [dnaB].
lon inhibits NT26_0541 [ccrM].
The complex of clpP + clpX inhibits ctrA.
The complex of clpP + clpX inhibits NT26_2744 [cpdR].

Genes:
lon (NT26_1255): ATP-dependent protease La [K01338; EC 3.4.21.53]
clpP (NT26_1253): ATP-dependent Clp protease proteolytic subunit (Endopeptidase Clp) [K01358; EC 3.4.21.92]
clpP (NT26_2377): ATP-dependent Clp protease proteolytic subunit 3 [K01358; EC 3.4.21.92]
dnaA (NT26_0001): Chromosomal replication initiator protein dnaA [K02313]
NT26_1114: putative replicative DNA helicase, dnaB [K02314; EC 5.6.2.3]
NT26_1386: protein of unknown function [K02314; EC 5.6.2.3]
pleD (NT26_1293): response regulator PleD (with diguanylate cyclase and response regulator receiver domains) [K02488; EC 2.7.7.65]
murG (NT26_2147): UDP-N-acetylglucosamine:N-acetylmuramyl-(pentapeptide) pyrophosphoryl-undecaprenol N-acetylglucosamine transferase [K02563; EC 2.4.1.227]
NT26_3391: Flp/Fap pilin component [K02651]
pilA (NT26_4180): Component of type IV pilus [K02651]
ftsZ (NT26_1518): Cell division protein ftsZ homolog 2 [K03531]
ftsZ (NT26_2141): cell division protein FtsZ [K03531]
clpX (NT26_1254): ATP-dependent Clp protease ATP-binding subunit clpX [K03544]
ftsW (NT26_2148): essential cell division protein (stabilizes FtsZ ring) [K03588; EC 2.4.99.28]
ftsQ (NT26_2143): Cell division protein ftsQ homolog [K03589]
ftsA (NT26_2142): Cell division protein ftsA [K03590]
NT26_0927: Sensor protein [K07716; EC 2.7.13.3]
NT26_1689: Sensor protein [K07716; EC 2.7.13.3]
NT26_0846: Uncharacterized sensor-like histidine kinase R01002 [K11357; EC 2.7.13.3]
NT26_1292: putative response regulator in two-component regulatory system (CheY-like protein) [K11443]
NT26_1605: putative enzyme [K11749; EC 3.4.24.-]
NT26_0541: adenine DNA methyltransferase [K13581; EC 2.1.1.72]
NT26_0118: localization factor PodJL [K13582]
NT26_0080: GcrA cell cycle regulator [K13583]
ctrA (NT26_2556): Two-component cell cycle transcriptional regulator ctrA [K13584]
NT26_1898: Sensor protein [K13587; EC 2.7.13.3]
NT26_2558: conserved protein of unknown function [K13588]
NT26_2744: Putative response regulator receiver (CheY-like protein) [K13589]
NT26_1913: diguanylate cyclase [K13590; EC 2.7.7.65]
NT26_2693: regulator of CtrA degradation [K13592]
